# Phytohormone action > abscisic acid > biosynthesis > neoxanthin synthase (ABA4)

Organism: Cucumis sativus L.
Source: MapMan bin assignment (PLAZA 5.0)

Genes assigned to this bin (1):
- CsaV3_3G020700

Identifier: 11.1.1.2
Parent bin: Phytohormone action > abscisic acid > biosynthesis
